EMBL GEMs Thiomicrospira pelophila DSM 1534: Tyrosine, Tryptophan, and Phenylalanine Metabolism
Organism: Thiomicrospira pelophila DSM 1534
21 reactions and 22 genes.
The model file names no subsystems; reactions are grouped by the subsystem or pathway that their identifiers have in BiGG, VMH, KEGG or MetaCyc, so a group may be only a fragment of its pathway.

reaction | equation | compartment | EC | gene rule | PMID
3-deoxy-D-arabino-heptulosonate 7-phosphate synthetase | D-Erythrose 4-phosphate + H2O + Phosphoenolpyruvate -> 2-Dehydro-3-deoxy-D-arabino-heptonate 7-phosphate + Phosphate | cytosol | 2.5.1.54 | WP_029934362.1 | -
3-dehydroquinate synthase | 2-Dehydro-3-deoxy-D-arabino-heptonate 7-phosphate -> 3-Dehydroquinate + Phosphate | cytosol | 4.2.3.4 | WP_029933604.1 | -
3-dehydroquinate dehydratase, irreversible | 3-Dehydroquinate -> 3-Dehydroshikimate + H2O | cytosol | 4.2.1.10 | WP_029935666.1 | -
Shikimate dehydrogenase | 3-Dehydroshikimate + H+ + Nicotinamide adenine dinucleotide phosphate - reduced <-> Nicotinamide adenine dinucleotide phosphate + Shikimate | cytosol | 1.1.1.282 | WP_038125820.1 | -
Shikimate kinase | ATP + Shikimate -> ADP + H+ + Shikimate 5-phosphate | cytosol | 2.7.1.71 | WP_029933603.1 | -
3-phosphoshikimate 1-carboxyvinyltransferase | Phosphoenolpyruvate + Shikimate 5-phosphate <-> 5-O-(1-Carboxyvinyl)-3-phosphoshikimate + Phosphate | cytosol | 2.5.1.19 | WP_029934735.1 | -
Chorismate synthase | 5-O-(1-Carboxyvinyl)-3-phosphoshikimate -> Chorismate + Phosphate | cytosol | 4.2.3.5 | WP_029935394.1 | -
Anthranilate synthase | Chorismate + L-Glutamine -> Anthranilate + L-Glutamate + H+ + Pyruvate | cytosol | 4.1.3.27 | (WP_029936186.1 and WP_029936187.1) or (WP_029936186.1 and WP_051678576.1) | -
Anthranilate phosphoribosyltransferase | Anthranilate + 5-Phospho-alpha-D-ribose 1-diphosphate -> Diphosphate + N-(5-Phospho-D-ribosyl)anthranilate | cytosol | 2.4.2.18 | WP_029936184.1 | -
Phosphoribosylanthranilate isomerase (irreversible) | N-(5-Phospho-D-ribosyl)anthranilate -> 1-(2-Carboxyphenylamino)-1-deoxy-D-ribulose 5-phosphate | cytosol | 5.3.1.24 | WP_029933940.1 | -
Indole-3-glycerol-phosphate synthase | 1-(2-Carboxyphenylamino)-1-deoxy-D-ribulose 5-phosphate + H+ -> C'-(3-Indolyl)-glycerol 3-phosphate + CO2 + H2O | cytosol | 4.1.1.48 | WP_029936182.1 | -
Tryptophan synthase (indoleglycerol phosphate) | C'-(3-Indolyl)-glycerol 3-phosphate + L-Serine -> Glyceraldehyde 3-phosphate + H2O + L-Tryptophan | cytosol | 4.2.1.20 | WP_029933941.1 and WP_029933942.1 | -
Tryptophanase (L-tryptophan) | H2O + L-Tryptophan <-> Indole + Ammonium + Pyruvate | cytosol | 4.1.99.1 | - | -
Tryptophan synthase (indole) | Indole + L-Serine -> H2O + L-Tryptophan | cytosol | 4.2.1.20 | WP_029933941.1 or WP_029935536.1 | -
Tryptophan synthase (indoleglycerol phosphate) | C'-(3-Indolyl)-glycerol 3-phosphate -> Glyceraldehyde 3-phosphate + Indole | cytosol | 4.2.1.20 | WP_029933942.1 | -
Phenylalanine transaminase | 2-Oxoglutarate + L-Phenylalanine <-> L-Glutamate + Phenylpyruvate | cytosol | 2.6.1.9 | WP_029933850.1 or WP_029934025.1 or WP_029934733.1 or WP_029935884.1 | -
Tyrosine transaminase | 2-Oxoglutarate + L-Tyrosine <-> 3-(4-Hydroxyphenyl)pyruvate + L-Glutamate | cytosol | 2.6.1.1, 2.6.1.5, 2.6.1.57 | WP_029934025.1 or WP_029934733.1 or WP_029935884.1 | -
Chorismate mutase | Chorismate -> Prephenate | cytosol | 5.4.99.5 | WP_029934730.1 | -
Prephenate dehydrogenase | Nicotinamide adenine dinucleotide + Prephenate -> 3-(4-Hydroxyphenyl)pyruvate + CO2 + Nicotinamide adenine dinucleotide - reduced | cytosol | 1.3.1.12 | WP_029934734.1 or WP_029934735.1 | -
Prephenate dehydratase | H+ + Prephenate -> CO2 + H2O + Phenylpyruvate | cytosol | 4.2.1.91 | WP_029934730.1 | -
Indole 3 pyruvate decarboxylase | H+ + Indolepyruvate <-> CO2 + Indole 3 acetaldehyde | cytosol | 4.1.1.74 | - | -

Genes: WP_029936184.1, WP_029936186.1, WP_029936187.1, WP_051678576.1, WP_029934730.1, WP_029935394.1, WP_029934362.1, WP_029933604.1, WP_029935666.1, WP_029936182.1, WP_029933850.1, WP_029934025.1, WP_029934733.1, WP_029935884.1, WP_029934734.1, WP_029934735.1, WP_029933940.1, WP_038125820.1, WP_029933603.1, WP_029933941.1, WP_029933942.1, WP_029935536.1